RNA biosynthesis (part 2 of 3)
Miscanthus sinensis, MapMan bin assignment (PLAZA 5.0)

Identifier: 15
Child terms with annotated genes: RNA biosynthesis > DNA-dependent RNA polymerase (Pol) complexes (68); RNA biosynthesis > RNA polymerase I-dependent transcription (18); RNA biosynthesis > RNA polymerase II-dependent transcription (324); RNA biosynthesis > RNA polymerase III-dependent transcription (56); RNA biosynthesis > transcriptional regulation (3526); RNA biosynthesis > organelle machinery (136)

RNA biosynthesis > transcriptional regulation, continued:
Misin04G281900, Misin04G284300, Misin04G284400, Misin04G286900, Misin04G291200, Misin04G295100, Misin04G295200, Misin04G296700, Misin04G297200, Misin04G299900, Misin04G300000, Misin04G300100, Misin04G311900, Misin04G313500, Misin04G316000, Misin04G319900, Misin04G321100, Misin04G321300, Misin04G323600, Misin04G325100, Misin04G328600, Misin04G332000, Misin04G333500, Misin04G334300, Misin04G334400,
Misin04G335500, Misin04G335600, Misin04G335700, Misin04G335900, Misin04G338800, Misin04G339700, Misin04G339800, Misin04G340200, Misin04G340300, Misin04G340700, Misin04G345800, Misin04G350600, Misin04G351200, Misin04G352700, Misin04G353800, Misin04G354800, Misin04G358500, Misin04G362100, Misin04G366300, Misin04G366500, Misin04G366900, Misin04G370000, Misin04G371200, Misin04G373200, Misin04G375500,
Misin04G377300, Misin04G378300, Misin04G385700, Misin04G387100, Misin04G387300, Misin04G388600, Misin04G392300, Misin04G395000, Misin04G395400, Misin04G395600, Misin04G395900, Misin04G396400, Misin04G397000, Misin04G398400, Misin04G398900, Misin04G399600, Misin04G399700, Misin04G399800, Misin04G401000, Misin04G401800, Misin04G403400, Misin05G000800, Misin05G001200, Misin05G001400, Misin05G002500,
Misin05G003300, Misin05G003800, Misin05G004500, Misin05G004600, Misin05G005300, Misin05G005800, Misin05G006500, Misin05G007500, Misin05G007700, Misin05G008200, Misin05G009500, Misin05G011300, Misin05G011800, Misin05G012600, Misin05G018100, Misin05G021600, Misin05G023800, Misin05G024100, Misin05G025900, Misin05G028600, Misin05G029100, Misin05G029500, Misin05G030000, Misin05G033400, Misin05G034400,
Misin05G035700, Misin05G036100, Misin05G036400, Misin05G036900, Misin05G038300, Misin05G039300, Misin05G039400, Misin05G039900, Misin05G042600, Misin05G043000, Misin05G043100, Misin05G043600, Misin05G044100, Misin05G052000, Misin05G052500, Misin05G052600, Misin05G054400, Misin05G055800, Misin05G057100, Misin05G059500, Misin05G059800, Misin05G060000, Misin05G064300, Misin05G065800, Misin05G066800,
Misin05G068800, Misin05G074600, Misin05G075600, Misin05G076700, Misin05G080900, Misin05G083900, Misin05G084600, Misin05G084700, Misin05G087800, Misin05G089200, Misin05G089800, Misin05G092000, Misin05G092200, Misin05G094700, Misin05G095800, Misin05G097800, Misin05G098000, Misin05G100900, Misin05G102700, Misin05G111000, Misin05G112600, Misin05G115700, Misin05G116800, Misin05G116900, Misin05G118600,
Misin05G120000, Misin05G126100, Misin05G127000, Misin05G128900, Misin05G129600, Misin05G132600, Misin05G133400, Misin05G134900, Misin05G136000, Misin05G136700, Misin05G139800, Misin05G140800, Misin05G142300, Misin05G149800, Misin05G150300, Misin05G156000, Misin05G164200, Misin05G169900, Misin05G170700, Misin05G172900, Misin05G173100, Misin05G176700, Misin05G179500, Misin05G181000, Misin05G181600,
Misin05G184800, Misin05G190600, Misin05G191400, Misin05G191500, Misin05G194600, Misin05G196100, Misin05G196300, Misin05G198800, Misin05G201000, Misin05G203700, Misin05G204000, Misin05G204400, Misin05G204500, Misin05G204800, Misin05G212400, Misin05G217700, Misin05G217900, Misin05G218000, Misin05G218200, Misin05G219000, Misin05G219200, Misin05G219600, Misin05G220900, Misin05G221100, Misin05G222100,
Misin05G223600, Misin05G225500, Misin05G225700, Misin05G228300, Misin05G229300, Misin05G230200, Misin05G230300, Misin05G233500, Misin05G234500, Misin05G236100, Misin05G237400, Misin05G242500, Misin05G243600, Misin05G245300, Misin05G245900, Misin05G246300, Misin05G247500, Misin05G250000, Misin05G252700, Misin05G254900, Misin05G257300, Misin05G258000, Misin05G259500, Misin05G260300, Misin05G262500,
Misin05G262700, Misin05G262800, Misin05G264600, Misin05G265000, Misin05G266000, Misin05G266200, Misin05G266600, Misin05G268300, Misin05G274100, Misin05G276100, Misin05G276400, Misin05G276500, Misin05G278200, Misin05G279700, Misin05G281800, Misin05G282100, Misin05G283100, Misin05G285700, Misin05G286800, Misin05G290000, Misin05G292400, Misin05G295600, Misin05G296300, Misin05G296800, Misin05G298200,
Misin05G302100, Misin05G305800, Misin05G307000, Misin05G307200, Misin05G308400, Misin05G309800, Misin05G310400, Misin05G311700, Misin05G314300, Misin05G315500, Misin05G317400, Misin05G318500, Misin05G318700, Misin05G318800, Misin05G318900, Misin05G320200, Misin05G321800, Misin05G324100, Misin05G324600, Misin05G325700, Misin05G327000, Misin05G327200, Misin05G327500, Misin05G327600, Misin05G329600,
Misin05G329800, Misin05G330000, Misin05G333600, Misin05G333700, Misin05G334500, Misin05G337100, Misin05G338100, Misin05G341800, Misin05G342400, Misin05G342800, Misin05G343700, Misin05G346300, Misin05G347200, Misin05G350300, Misin05G352700, Misin05G353900, Misin05G355400, Misin05G355700, Misin05G361200, Misin05G362100, Misin05G363000, Misin05G363500, Misin05G365300, Misin05G367300, Misin05G369700,
Misin05G371200, Misin05G374800, Misin05G376400, Misin05G389800, Misin05G394400, Misin05G395100, Misin05G404000, Misin05G405000, Misin05G407400, Misin05G409700, Misin05G411500, Misin05G412000, Misin05G412300, Misin06G000800, Misin06G001500, Misin06G004200, Misin06G006200, Misin06G008100, Misin06G010900, Misin06G011200, Misin06G011900, Misin06G012400, Misin06G012600, Misin06G012800, Misin06G013300,
Misin06G014000, Misin06G016700, Misin06G018000, Misin06G019300, Misin06G021600, Misin06G022200, Misin06G026100, Misin06G027800, Misin06G028000, Misin06G028700, Misin06G029900, Misin06G031500, Misin06G032400, Misin06G032800, Misin06G033600, Misin06G033700, Misin06G035300, Misin06G035400, Misin06G037400, Misin06G041900, Misin06G046200, Misin06G046500, Misin06G047500, Misin06G047600, Misin06G050000,
Misin06G051200, Misin06G051500, Misin06G053700, Misin06G055300, Misin06G059300, Misin06G068600, Misin06G069600, Misin06G070400, Misin06G074100, Misin06G079300, Misin06G082900, Misin06G083000, Misin06G083300, Misin06G086300, Misin06G089700, Misin06G092100, Misin06G093600, Misin06G098500, Misin06G098600, Misin06G100800, Misin06G103800, Misin06G108300, Misin06G109400, Misin06G109600, Misin06G109700,
Misin06G111800, Misin06G112600, Misin06G116400, Misin06G117100, Misin06G117700, Misin06G117800, Misin06G118100, Misin06G119600, Misin06G119800, Misin06G120800, Misin06G122900, Misin06G124400, Misin06G125300, Misin06G125700, Misin06G129900, Misin06G139300, Misin06G140400, Misin06G147800, Misin06G157100, Misin06G157700, Misin06G165600, Misin06G165700, Misin06G168900, Misin06G169700, Misin06G169900,
Misin06G170200, Misin06G173600, Misin06G176500, Misin06G178100, Misin06G179000, Misin06G179100, Misin06G180900, Misin06G181600, Misin06G185900, Misin06G193600, Misin06G194000, Misin06G197100, Misin06G198300, Misin06G199800, Misin06G200900, Misin06G201400, Misin06G201500, Misin06G201700, Misin06G202300, Misin06G207200, Misin06G208100, Misin06G209500, Misin06G210900, Misin06G211600, Misin06G216800,
Misin06G217100, Misin06G217200, Misin06G217300, Misin06G218000, Misin06G218400, Misin06G218700, Misin06G220200, Misin06G220400, Misin06G221900, Misin06G223300, Misin06G229100, Misin06G231600, Misin06G234000, Misin06G235000, Misin06G237200, Misin06G238400, Misin06G241200, Misin06G242800, Misin06G243400, Misin06G244300, Misin06G244400, Misin06G246300, Misin06G248000, Misin06G253900, Misin06G257000,
Misin06G257300, Misin06G260700, Misin06G262500, Misin06G262800, Misin06G263000, Misin06G263800, Misin06G264400, Misin06G265000, Misin06G266300, Misin06G266500, Misin06G266700, Misin06G266800, Misin06G268700, Misin06G269600, Misin06G269900, Misin06G270900, Misin06G274200, Misin06G278200, Misin06G281700, Misin06G287100, Misin06G288300, Misin06G288400, Misin06G291700, Misin06G293300, Misin06G296100,
Misin06G298100, Misin06G299300, Misin06G299400, Misin06G300300, Misin06G301900, Misin06G303300, Misin06G304500, Misin06G304600, Misin06G304700, Misin06G304800, Misin06G304900, Misin06G306000, Misin06G307400, Misin06G308400, Misin06G311500, Misin06G313500, Misin06G313700, Misin06G316700, Misin06G316900, Misin06G318000, Misin06G318900, Misin06G319300, Misin06G319700, Misin06G324200, Misin06G325300,
Misin06G325600, Misin06G327200, Misin06G327600, Misin06G328000, Misin06G328200, Misin06G332200, Misin06G334500, Misin06G337000, Misin06G339300, Misin06G341700, Misin06G344600, Misin06G347800, Misin06G348700, Misin06G349300, Misin06G350200, Misin06G350800, Misin06G351600, Misin06G352100, Misin06G352900, Misin06G353300, Misin06G359700, Misin06G361700, Misin06G363500, Misin06G363900, Misin06G364700,
Misin06G365900, Misin06G366200, Misin06G367100, Misin06G371500, Misin06G371800, Misin06G374300, Misin06G377000, Misin06G377900, Misin06G382500, Misin06G386000, Misin06G395800, Misin06G398200, Misin06G398900, Misin06G402500, Misin06G405000, Misin06G410100, Misin06G410200, Misin06G410400, Misin06G410500, Misin06G410700, Misin06G415700, Misin07G001200, Misin07G001400, Misin07G004700, Misin07G005100,
Misin07G011700, Misin07G012800, Misin07G019100, Misin07G021900, Misin07G023400, Misin07G026200, Misin07G027000, Misin07G032700, Misin07G035400, Misin07G035800, Misin07G036800, Misin07G039100, Misin07G039200, Misin07G040300, Misin07G048600, Misin07G050200, Misin07G054600, Misin07G055800, Misin07G056800, Misin07G056900, Misin07G057600, Misin07G059800, Misin07G062100, Misin07G063600, Misin07G064400,
Misin07G064600, Misin07G065000, Misin07G065500, Misin07G068800, Misin07G070300, Misin07G070400, Misin07G071400, Misin07G073900, Misin07G074500, Misin07G075400, Misin07G076200, Misin07G079700, Misin07G081600, Misin07G083800, Misin07G084700, Misin07G094800, Misin07G097200, Misin07G101100, Misin07G102600, Misin07G105000, Misin07G106000, Misin07G106700, Misin07G106800, Misin07G108600, Misin07G108800,
Misin07G109000, Misin07G109700, Misin07G111500, Misin07G113800, Misin07G116600, Misin07G118300, Misin07G121800, Misin07G122500, Misin07G123600, Misin07G123800, Misin07G124400, Misin07G127500, Misin07G129000, Misin07G130700, Misin07G131400, Misin07G133500, Misin07G133900, Misin07G134600, Misin07G137300, Misin07G139000, Misin07G139300, Misin07G142900, Misin07G143000, Misin07G145800, Misin07G146800,
Misin07G150700, Misin07G151800, Misin07G156800, Misin07G158300, Misin07G162100, Misin07G162200, Misin07G163400, Misin07G163700, Misin07G163800, Misin07G164000, Misin07G165900, Misin07G166100, Misin07G166200, Misin07G174700, Misin07G174800, Misin07G177100, Misin07G178200, Misin07G178500, Misin07G180300, Misin07G185900, Misin07G186700, Misin07G188800, Misin07G191600, Misin07G194900, Misin07G195200,
Misin07G195700, Misin07G197300, Misin07G198900, Misin07G199000, Misin07G199400, Misin07G200400, Misin07G201300, Misin07G202100, Misin07G202400, Misin07G202900, Misin07G203800, Misin07G206900, Misin07G214400, Misin07G215400, Misin07G215500, Misin07G215600, Misin07G218900, Misin07G219900, Misin07G221700, Misin07G228700, Misin07G230000, Misin07G230400, Misin07G231100, Misin07G231300, Misin07G233400,
Misin07G234500, Misin07G234700, Misin07G238300, Misin07G239200, Misin07G242200, Misin07G244400, Misin07G247900, Misin07G248300, Misin07G248900, Misin07G249700, Misin07G249800, Misin07G251400, Misin07G253200, Misin07G253500, Misin07G253800, Misin07G255500, Misin07G261200, Misin07G263800, Misin07G263900, Misin07G264800, Misin07G267000, Misin07G267500, Misin07G270900, Misin07G271400, Misin07G272500,
Misin07G277000, Misin07G277100, Misin07G280100, Misin07G280500, Misin07G281200, Misin07G284500, Misin07G285000, Misin07G285600, Misin07G286000, Misin07G287300, Misin07G287700, Misin07G293300, Misin07G294000, Misin07G297900, Misin07G300400, Misin07G301400, Misin07G301500, Misin07G301600, Misin07G301800, Misin07G302900, Misin07G303200, Misin07G304000, Misin07G304200, Misin07G304300, Misin07G304600,
Misin07G304900, Misin07G307300, Misin07G307900, Misin07G312900, Misin07G314200, Misin07G317600, Misin07G320900, Misin07G326500, Misin07G328200, Misin07G329100, Misin07G330000, Misin07G334800, Misin07G336100, Misin07G336600, Misin07G337500, Misin07G343900, Misin07G346400, Misin07G346600, Misin07G353300, Misin07G353500, Misin07G354700, Misin07G355800, Misin07G357800, Misin07G358600, Misin07G368500,
Misin07G369100, Misin07G370400, Misin07G370700, Misin07G370900, Misin07G371600, Misin07G374300, Misin07G375400, Misin07G378500, Misin07G379300, Misin07G382300, Misin07G382400, Misin07G382500, Misin07G390700, Misin07G394600, Misin07G395900, Misin07G396900, Misin07G398800, Misin07G398900, Misin07G403300, Misin07G407000, Misin07G408900, Misin07G411200, Misin07G411700, Misin07G413300, Misin07G418400,
Misin07G423600, Misin07G424000, Misin07G424100, Misin07G424400, Misin07G425100, Misin07G425400, Misin07G425600, Misin07G425700, Misin07G426400, Misin07G427800, Misin07G430600, Misin07G430800, Misin07G432500, Misin07G433100, Misin07G433300, Misin07G433900, Misin07G434000, Misin07G435600, Misin07G435700, Misin07G437600, Misin07G442300, Misin07G442800, Misin07G443200, Misin07G443600, Misin07G444800,
Misin07G445300, Misin07G448200, Misin07G451500, Misin07G452100, Misin07G452300, Misin07G453000, Misin07G453400, Misin07G453800, Misin07G454800, Misin07G456500, Misin07G456700, Misin07G457500, Misin07G460400, Misin07G460600, Misin07G460900, Misin07G461100, Misin07G461600, Misin07G463500, Misin07G465800, Misin07G466600, Misin07G472200, Misin07G475100, Misin07G476600, Misin07G479900, Misin07G480000,
Misin07G480200, Misin07G481000, Misin07G481500, Misin07G486400, Misin07G493300, Misin07G493800, Misin07G494000, Misin07G495400, Misin07G497000, Misin07G497300, Misin07G497600, Misin07G497800, Misin07G497900, Misin07G499300, Misin07G502000, Misin07G505000, Misin07G507100, Misin07G509200, Misin07G509800, Misin07G510300, Misin07G513500, Misin07G514500, Misin07G515600, Misin07G518000, Misin07G521500,
Misin07G522100, Misin07G525100, Misin07G526500, Misin07G528100, Misin07G532100, Misin07G533000, Misin07G534800, Misin07G540100, Misin07G545800, Misin07G546200, Misin07G547600, Misin07G549200, Misin07G549600, Misin07G552600, Misin07G555000, Misin08G001400, Misin08G001600, Misin08G008500, Misin08G010300, Misin08G019600, Misin08G019800, Misin08G022500, Misin08G024700, Misin08G024800, Misin08G026300,
Misin08G028300, Misin08G033100, Misin08G034200, Misin08G035000, Misin08G036100, Misin08G038200, Misin08G038300, Misin08G040300, Misin08G043900, Misin08G050200, Misin08G055500, Misin08G058300, Misin08G059000, Misin08G059100, Misin08G061100, Misin08G062200, Misin08G064000, Misin08G064100, Misin08G064400, Misin08G065700, Misin08G066500, Misin08G068600, Misin08G070700, Misin08G072800, Misin08G074600,
Misin08G077600, Misin08G079000, Misin08G089400, Misin08G090400, Misin08G090500, Misin08G093500, Misin08G094400, Misin08G094900, Misin08G095500, Misin08G095700, Misin08G095800, Misin08G097900, Misin08G098200, Misin08G100000, Misin08G100900, Misin08G101000, Misin08G101600, Misin08G102700, Misin08G104600, Misin08G105600, Misin08G107300, Misin08G110400, Misin08G113400, Misin08G117600, Misin08G117800,
Misin08G118400, Misin08G124100, Misin08G130600, Misin08G137000, Misin08G138800, Misin08G138900, Misin08G139900, Misin08G147700, Misin08G148400, Misin08G148900, Misin08G151300, Misin08G151800, Misin08G155900, Misin08G156200, Misin08G156700, Misin08G159300, Misin08G160300, Misin08G160700, Misin08G160800, Misin08G162900, Misin08G164000, Misin08G166400, Misin08G170700, Misin08G171900, Misin08G174600,
Misin08G175600, Misin08G177700, Misin08G178300, Misin08G182400, Misin08G183300, Misin08G183400, Misin08G191500, Misin08G193600, Misin08G194600, Misin08G194700, Misin08G199500, Misin08G202600, Misin08G206700, Misin08G207000, Misin08G207500, Misin08G218900, Misin08G219000, Misin08G219200, Misin08G219800, Misin08G220200, Misin08G221600, Misin08G221700, Misin08G222000, Misin08G223600, Misin08G224200,
Misin08G224300, Misin08G225700, Misin08G226100, Misin08G227900, Misin08G228200, Misin08G228400, Misin08G229400, Misin08G230100, Misin08G230200, Misin08G236100, Misin08G236300, Misin08G236400, Misin08G239500, Misin08G240000, Misin08G240300, Misin08G240800, Misin08G241900, Misin08G242000, Misin08G243500, Misin08G246100, Misin08G246300, Misin08G247000, Misin08G247700, Misin08G248800, Misin08G252400,
Misin08G252600, Misin08G253400, Misin08G253800, Misin08G255900, Misin08G256100, Misin08G256300, Misin08G256700, Misin08G257200, Misin08G258600, Misin08G261700, Misin08G266500, Misin08G267900, Misin08G268600, Misin08G269000, Misin08G269100, Misin08G269600, Misin08G269700, Misin08G270300, Misin08G270800, Misin08G271400, Misin08G271600, Misin08G271800, Misin08G277800, Misin08G283700, Misin08G284300,
Misin08G286800, Misin08G290800, Misin08G291200, Misin08G293300, Misin08G294000, Misin08G295700, Misin08G298500, Misin08G301600, Misin08G303500, Misin08G309100, Misin08G310800, Misin08G311200, Misin08G312200, Misin08G312800, Misin08G317400, Misin08G318600, Misin08G321900, Misin08G322500, Misin08G326100, Misin08G332400, Misin09G001300, Misin09G001900, Misin09G002600, Misin09G002700, Misin09G005300,
Misin09G006800, Misin09G008800, Misin09G012200, Misin09G016700, Misin09G017200, Misin09G017500, Misin09G017600, Misin09G021400, Misin09G021500, Misin09G027800, Misin09G031600, Misin09G032300, Misin09G032500, Misin09G032600, Misin09G034300, Misin09G040100, Misin09G040200, Misin09G040500, Misin09G040600, Misin09G040900, Misin09G041700, Misin09G041800, Misin09G046300, Misin09G049100, Misin09G051300,
Misin09G053900, Misin09G054900, Misin09G055100, Misin09G055500, Misin09G060300, Misin09G072800, Misin09G087300, Misin09G088000, Misin09G090200, Misin09G094400, Misin09G105400, Misin09G106000, Misin09G110800, Misin09G112500, Misin09G114200, Misin09G117200, Misin09G118400, Misin09G124800, Misin09G126900, Misin09G129300, Misin09G131900, Misin09G133400, Misin09G136800, Misin09G137000, Misin09G152400,
Misin09G168200, Misin09G168300, Misin09G168400, Misin09G168500, Misin09G168600, Misin09G168700, Misin09G168800, Misin09G168900, Misin09G174600, Misin09G174900, Misin09G175300, Misin09G175600, Misin09G175800, Misin09G176100, Misin09G205000, Misin09G205200, Misin09G210400, Misin10G000200, Misin10G001200, Misin10G003600, Misin10G004000, Misin10G006900, Misin10G008000, Misin10G010200, Misin10G010300,
Misin10G010700, Misin10G014500, Misin10G015200, Misin10G015400, Misin10G015500, Misin10G019600, Misin10G023000, Misin10G025300, Misin10G025800, Misin10G025900, Misin10G026500, Misin10G027200, Misin10G027300, Misin10G027700, Misin10G027800, Misin10G031700, Misin10G036100, Misin10G037000, Misin10G037100, Misin10G037300, Misin10G041400, Misin10G043500, Misin10G043600, Misin10G046000, Misin10G048700,
Misin10G051500, Misin10G061500, Misin10G067200, Misin10G067600, Misin10G071800, Misin10G075100, Misin10G075200, Misin10G080200, Misin10G081400, Misin10G084600, Misin10G088000, Misin10G089400, Misin10G089700, Misin10G090500, Misin10G096800, Misin10G104900, Misin10G110900, Misin10G112900, Misin10G129900, Misin10G131600, Misin10G132100, Misin10G147700, Misin10G154500, Misin10G162800, Misin10G168900,
Misin10G169400, Misin10G173100, Misin10G180800, Misin10G182900, Misin10G183000, Misin10G183100, Misin10G183200, Misin10G183300, Misin10G184800, Misin10G191400, Misin10G191500, Misin10G192500, Misin10G200900, Misin10G201000, Misin10G201200, Misin10G201300, Misin10G201500, Misin10G201600, Misin10G201800, Misin10G201900, Misin10G202000, Misin10G202100, Misin10G202200, Misin10G202300, Misin10G202800,
Misin11G004900, Misin11G011000, Misin11G011200, Misin11G014800, Misin11G016100, Misin11G018600, Misin11G032600, Misin11G032700, Misin11G033500, Misin11G037100, Misin11G043400, Misin11G044700, Misin11G049700, Misin11G056900, Misin11G058800, Misin11G060200, Misin11G068800, Misin11G069900, Misin11G072800, Misin11G080600, Misin11G082100, Misin11G084000, Misin11G086900, Misin11G087500, Misin11G088000,
Misin11G088400, Misin11G089700, Misin11G090400, Misin11G091000, Misin11G092000, Misin11G092500, Misin11G097300, Misin11G097400, Misin11G097600, Misin11G100500, Misin11G104600, Misin11G109100, Misin11G109800, Misin11G111900, Misin11G113400, Misin11G114200, Misin11G114300, Misin11G120000, Misin11G121600, Misin11G126000, Misin11G126100, Misin11G127600, Misin11G127800, Misin11G129200, Misin11G137100,
Misin11G143200, Misin11G144100, Misin11G146100, Misin11G148900, Misin11G150900, Misin11G155000, Misin11G155200, Misin11G155400, Misin11G156400, Misin11G156500, Misin11G158300, Misin11G158700, Misin11G159100, Misin11G159500, Misin11G160600, Misin11G161500, Misin11G161900, Misin11G164000, Misin11G164200, Misin11G165500, Misin11G165900, Misin11G166800, Misin11G166900, Misin11G167000, Misin11G167200,
Misin11G169800, Misin11G169900, Misin11G170400, Misin11G172000, Misin11G173900, Misin11G174700, Misin11G175400, Misin11G176500, Misin11G177600, Misin11G178700, Misin11G178900, Misin11G188000, Misin11G192700, Misin11G195000, Misin11G195700, Misin11G197500, Misin11G197800, Misin11G198400, Misin11G200900, Misin11G201900, Misin11G202200, Misin11G202700, Misin11G205600, Misin11G210000, Misin11G214300,
Misin11G214500, Misin11G215200, Misin11G218000, Misin11G224300, Misin11G228900, Misin11G232000, Misin11G236400, Misin11G236600, Misin11G236900, Misin11G238600, Misin11G241400, Misin11G241900, Misin11G242300, Misin11G242700, Misin11G243400, Misin11G249600, Misin11G251200, Misin11G253200, Misin11G256300, Misin11G258600, Misin11G258900, Misin11G259600, Misin11G260000, Misin11G260300, Misin11G262400,
Misin11G268100, Misin11G268400, Misin11G269100, Misin11G270200, Misin11G274300, Misin11G275600, Misin11G276300, Misin12G003600, Misin12G008800, Misin12G011100, Misin12G018500, Misin12G019500, Misin12G021000, Misin12G022700, Misin12G023400, Misin12G024800, Misin12G032500, Misin12G044500, Misin12G044600, Misin12G051900, Misin12G060700, Misin12G063100, Misin12G063500, Misin12G067500, Misin12G068300,
Misin12G072800, Misin12G073500, Misin12G073600, Misin12G077300, Misin12G078200, Misin12G082800, Misin12G084300, Misin12G086100, Misin12G088600, Misin12G089700, Misin12G090900, Misin12G091400, Misin12G091600, Misin12G092300, Misin12G092600, Misin12G093700, Misin12G093800, Misin12G094200, Misin12G097000, Misin12G102800, Misin12G106800, Misin12G106900, Misin12G108900, Misin12G114100, Misin12G114700
